putrescine biosynthesis IV

Organism: Zea mays HP301
Source: MaizeGDB_E2P2_HP301 E2P2 pathway table (computationally predicted pathway/genome database)

Steps:
1. L-arginine + H+ => agmatine + CO2 (EC 4.1.1.19; ARGDECARBOX-RXN; location: periplasm (sensu Gram-negative Bacteria), cytosol)
   enzyme: arginine decarboxylase, encoded by Zm00027ab029230, Zm00027ab065030, Zm00027ab152890, Zm00027ab187920, Zm00027ab211320, Zm00027ab362690, Zm00027ab383040, Zm00027ab400070, Zm00027ab425910
2. H2O + L-arginine => urea + L-ornithine (EC 3.5.3.1; ARGINASE-RXN)
   enzyme: arginase, encoded by Zm00027ab425410
3. L-ornithine + H+ => putrescine + CO2 (EC 4.1.1.17; ORNDECARBOX-RXN)
   enzyme: ornithine decarboxylase, encoded by Zm00027ab114780, Zm00027ab324470, Zm00027ab336530
4. agmatine + H2O => putrescine + urea (EC 3.5.3.11; AGMATIN-RXN)
   no enzyme is linked to this step in the database
   follows step 1

Genes (13): Zm00027ab029230, Zm00027ab065030, Zm00027ab152890, Zm00027ab187920, Zm00027ab211320, Zm00027ab362690, Zm00027ab383040, Zm00027ab400070, Zm00027ab425910, Zm00027ab425410, Zm00027ab114780, Zm00027ab324470, Zm00027ab336530

Identifier: PWY-6305
Synonyms: putrescine biosynthesis in plants; ODC and ADC putrescine biosynthesis
Pathway class: Putrescine Biosynthesis
Evidence in the reference record: computational

Summary (from the reference record of this pathway):
This pathway produces the polyamine putrescine. This metabolite like other polyamines is cationic and may be involved in interactions with proteins, DNA and RNA molecules. It particpates in the developmental and physiological functions as well as in aiding regulatory processes. In plants polyamines are also known to be stress molecules [PMID 16531054]. The biosynthesis of putrescine in plants occurs via either the ornithine decarboxylase or arginine decarboxylase route, sometimes by both, unlike putrescine biosynthesis in microbes, where either one of these routes are exclusively followed. The pathway depicted here is one where the two routes are connected in plants. In tobacco, putrescine is a precursor of nicotine which is a powerful anti-herbivore toxin. Nicotine is induced by wounding or by elicitation by methyljasmonate treatment. The enzymes of this pathway are recruited during stress and characterized by high transcript accumulation during the stress periods [PMID 15322128]. Polyamines also accumulate in plant organs as conjugates of hydrocinnamate, formed by an amide bond. The polyamines are stored in organs in any one predominant form of the conjugated putrescine [PMID 8660289].
